One subsystem of EMBL GEMs Lactobacillus floricola DSM 23037 JCM 16512, a genome-scale metabolic model of Lactobacillus floricola DSM 23037 JCM 16512: 69 reactions and 29 genes.
The model file names no subsystems; reactions are grouped by the subsystem or pathway that their identifiers have in BiGG, VMH, KEGG or MetaCyc, so a group may be only a fragment of its pathway.

1. 2',3'-cyclic-nucleotide phosphodiesterase (UMP) (periplasm), EC 3.1.4.16
   2',3'-Cyclic UMP + H2O → 3'-UMP + H+  (periplasm)
   Genes: WP_056974960.1

2. 3'-nucleotidase (UMP) (periplasm), EC 3.1.3.6
   3'-UMP + H2O → Phosphate + Uridine  (periplasm)
   Genes: WP_056974960.1

3. 2',3'-cyclic-nucleotide phosphodiesterase (CMP) (periplasm), EC 3.1.4.16
   2',3'-Cyclic CMP + H2O → 3'-cmp + H+  (periplasm)
   Genes: WP_056974960.1

4. 3'-nucleotidase (CMP) (periplasm), EC 3.1.3.6
   3'-cmp + H2O → Cytidine + Phosphate  (periplasm)
   Genes: WP_056974960.1

5. 2',3'-cyclic-nucleotide phosphodiesterase (AMP) (periplasm), EC 3.1.4.16
   2',3'-Cyclic AMP + H2O → 3'-AMP + H+  (periplasm)
   Genes: WP_056974960.1

6. 3'-nucleotidase (AMP) (periplasm), EC 3.1.3.6
   3'-AMP + H2O → Adenosine + Phosphate  (periplasm)
   Genes: WP_056974960.1

7. 2',3'-cyclic-nucleotide phosphodiesterase (GMP) (periplasm), EC 3.1.4.16
   2',3'-Cyclic GMP + H2O → 3'-GMP + H+  (periplasm)
   Genes: WP_056974960.1

8. 3'-nucleotidase (GMP) (periplasm), EC 3.1.3.6
   3'-GMP + H2O → Guanosine + Phosphate  (periplasm)
   Genes: WP_056974960.1

9. Adenylate kinase, EC 2.7.4.3
   AMP + ATP ⇌ 2 ADP  (cytosol)
   Genes: WP_056974531.1

10. Adenosine kinase, EC 2.7.1.74
   Adenosine + ATP → ADP + AMP + H+  (cytosol)
   Genes: WP_056974694.1

11. ATP amine hydrolysis (spontaneous), EC 3.5.4.18
   ATP + H+ + H2O → ITP + Ammonium  (cytosol)
   Genes: none (spontaneous)

12. Adentylate kinase (ITP)
   AMP + ITP ⇌ ADP + IDP  (cytosol)

13. Nucleoside-triphosphatase (ITP), EC 3.6.1.5
   H2O + ITP → H+ + IDP + Phosphate  (cytosol)
   Genes: WP_056975150.1

14. Nucleoside triphosphate pyrophosphorylase (itp), EC 3.6.1.8
   H2O + ITP → H+ + IMP + Diphosphate  (cytosol)
   Genes: WP_056974378.1

15. Cytosine deaminase, EC 3.5.4.1
   Cytosine + H+ + H2O → Ammonium + Uracil  (cytosol)
   Genes: WP_056974489.1

16. Deoxyuridine phosphorylase, EC 2.4.2.4
   Deoxyuridine + Phosphate ⇌ 2-Deoxy-D-ribose 1-phosphate + Uracil  (cytosol)
   Genes: WP_056974222.1

17. Purine-nucleoside phosphorylase (Deoxyadenosine), EC 2.4.2.1
   Deoxyadenosine + Phosphate ⇌ 2-Deoxy-D-ribose 1-phosphate + Adenine  (cytosol)
   Genes: WP_056974222.1

18. Purine-nucleoside phosphorylase (Deoxyguanosine), EC 2.4.2.4
   Deoxyguanosine + Phosphate ⇌ 2-Deoxy-D-ribose 1-phosphate + Guanine  (cytosol)
   Genes: WP_056974222.1

19. Purine-nucleoside phosphorylase (Deoxyinosine), EC 2.4.2.4
   Deoxyinosine + Phosphate ⇌ 2-Deoxy-D-ribose 1-phosphate + Hypoxanthine  (cytosol)
   Genes: WP_056974222.1

20. Thymidine phosphorylase, EC 2.4.2.4
   Phosphate + Thymidine ⇌ 2-Deoxy-D-ribose 1-phosphate + Thymine  (cytosol)

21. Purine-nucleoside phosphorylase (Inosine), EC 2.4.2.15
   Inosine + Phosphate ⇌ Hypoxanthine + Alpha-D-Ribose 1-phosphate  (cytosol)
   Genes: WP_056974222.1

22. Purine-nucleoside phosphorylase (Adenosine), EC 2.4.2.1
   Adenosine + Phosphate ⇌ Adenine + Alpha-D-Ribose 1-phosphate  (cytosol)
   Genes: WP_056974222.1

23. Adenine deaminase, EC 3.5.4.2
   Adenine + H+ + H2O → Hypoxanthine + Ammonium  (cytosol)
   Genes: WP_056974765.1

24. Adenine phosphoribosyltransferase, EC 2.4.2.8
   Adenine + 5-Phospho-alpha-D-ribose 1-diphosphate → AMP + Diphosphate  (cytosol)
   Genes: WP_056975253.1

25. Purine-nucleoside phosphorylase (Guanosine), EC 2.4.2.15
   Guanosine + Phosphate ⇌ Guanine + Alpha-D-Ribose 1-phosphate  (cytosol)
   Genes: WP_056974222.1

26. Guanine deaminase, EC 3.5.4.3
   Guanine + H+ + H2O → Ammonium + Xanthine  (cytosol)
   Genes: WP_056974863.1

27. Purine-nucleoside phosphorylase (Xanthosine), EC 2.4.2.1
   Phosphate + Xanthosine ⇌ Alpha-D-Ribose 1-phosphate + Xanthine  (cytosol)
   Genes: WP_056974222.1

28. Xanthine phosphoribosyltransferase, EC 2.4.2.8
   5-Phospho-alpha-D-ribose 1-diphosphate + Xanthine → Diphosphate + Xanthosine 5'-phosphate  (cytosol)
   Genes: WP_056974404.1 or WP_056974623.1

29. Guanine phosphoribosyltransferase, EC 2.4.2.8
   Guanine + 5-Phospho-alpha-D-ribose 1-diphosphate → GMP + Diphosphate  (cytosol)
   Genes: WP_056975253.1

30. Guanylate kinase (GMP:ATP), EC 2.7.4.8
   ATP + GMP ⇌ ADP + GDP  (cytosol)
   Genes: WP_056975157.1

31. Uracil phosphoribosyltransferase, EC 2.4.2.9
   5-Phospho-alpha-D-ribose 1-diphosphate + Uracil → Diphosphate + UMP  (cytosol)
   Genes: WP_056974881.1 or WP_056975249.1

32. UMP kinase, EC 2.7.4.4
   ATP + UMP ⇌ ADP + UDP  (cytosol)
   Genes: WP_056974973.1 or WP_056975116.1

33. Cytidine deaminase, EC 3.5.4.5
   Cytidine + H+ + H2O → Ammonium + Uridine  (cytosol)
   Genes: WP_056974989.1 or WP_056975081.1

34. Uridine kinase  ATPUridine, EC 2.7.1.48
   ATP + Uridine → ADP + H+ + UMP  (cytosol)
   Genes: WP_056974669.1

35. Uridine kinase (GTP:Uridine), EC 2.7.1.48
   GTP + Uridine → GDP + H+ + UMP  (cytosol)
   Genes: WP_056974669.1

36. ATP:cytidine 5'-phosphotransferase, EC 2.7.1.48
   ATP + Cytidine → ADP + CMP + H+  (cytosol)
   Genes: WP_056974669.1

37. Cytidine kinase (GTP), EC 2.7.1.48
   Cytidine + GTP → CMP + GDP + H+  (cytosol)
   Genes: WP_056974669.1

38. Cytidylate kinase (CMP), EC 2.7.4.25
   ATP + CMP ⇌ ADP + CDP  (cytosol)
   Genes: WP_056974973.1

39. Ribonucleoside-diphosphate reductase (CDP), EC 1.17.4.1
   CDP + Reduced thioredoxin → DCDP + H2O + Oxidized thioredoxin  (cytosol)
   Genes: WP_056974228.1 and WP_082618815.1

40. Cytidylate kinase (dCMP), EC 2.7.4.25
   ATP + DCMP ⇌ ADP + DCDP  (cytosol)
   Genes: WP_056974973.1

41. Deoxyadenylate kinase, EC 2.7.4.3
   ATP + DAMP ⇌ ADP + DADP  (cytosol)
   Genes: WP_056974531.1 or WP_056975245.1

42. Deoxyguanylate kinase (dGMP:ATP), EC 2.7.4.8
   ATP + DGMP ⇌ ADP + DGDP  (cytosol)
   Genes: WP_056975157.1

43. Nucleoside-diphosphate kinase (ATP:dGDP), EC 2.7.4.6
   ATP + DGDP ⇌ ADP + DGTP  (cytosol)

44. Deoxyuridine kinase (ATP:Deoxyuridine), EC 2.7.1.21
   ATP + Deoxyuridine → ADP + DUMP + H+  (cytosol)
   Genes: WP_056974877.1

45. Thymidylate synthase, EC 2.1.1.45
   DUMP + 5,10-Methylenetetrahydrofolate → 7,8-Dihydrofolate + DTMP  (cytosol)
   Genes: WP_056974991.1

46. DTMP kinase, EC 2.7.4.9
   ATP + DTMP ⇌ ADP + DTDP  (cytosol)
   Genes: WP_056974485.1

47. Nucleoside-diphosphate kinase (ATP:dTDP), EC 2.7.4.6
   ATP + DTDP ⇌ ADP + DTTP  (cytosol)

48. Uridylate kinase (dUMP), EC 2.7.4.9
   ATP + DUMP ⇌ ADP + DUDP  (cytosol)
   Genes: WP_056974485.1 or WP_056974973.1 or WP_056975116.1

49. Nucleoside-diphosphate kinase (ATP:dUDP), EC 2.7.4.6
   ATP + DUDP ⇌ ADP + DUTP  (cytosol)

50. DUTP diphosphatase, EC 3.6.1.23
   DUTP + H2O → DUMP + H+ + Diphosphate  (cytosol)
   Genes: WP_056974505.1

51. Guanosine kinase, EC 2.7.1.73
   ATP + Guanosine → ADP + GMP + H+  (cytosol)

52. GTP amine hydrolysis (spontaneous)
   GTP + H+ + H2O → Ammonium + XTP  (cytosol)
   Genes: none (spontaneous)

53. Nucleoside triphosphate pyrophosphorylase (xtp), EC 3.6.1.66
   H2O + XTP → H+ + Diphosphate + Xanthosine 5'-phosphate  (cytosol)
   Genes: WP_056974378.1

54. Insosine kinase, EC 2.7.1.73
   ATP + Inosine → ADP + H+ + IMP  (cytosol)

55. Nucleoside-diphosphate kinase (ATP:UDP), EC 2.7.4.6
   ATP + UDP ⇌ ADP + UTP  (cytosol)

56. Ribonucleoside triphosphate reductase  UTP, EC 1.17.4.2
   Reduced thioredoxin + UTP → DUTP + H2O + Oxidized thioredoxin  (cytosol)
   Genes: WP_056975218.1

57. Nicotinate-nucleotide adenylyltransferase, EC 2.7.7.18
   ATP + H+ + Nicotinate D-ribonucleotide ⇌ Deamino-NAD+ + Diphosphate  (cytosol)
   Genes: WP_056975204.1

58. Nucleoside-triphosphatase (GTP), EC 3.6.5.6
   GTP + H2O → GDP + H+ + Phosphate  (cytosol)
   Genes: WP_056975150.1

59. Nucleoside-triphosphatase (CTP), EC 3.6.1.5
   CTP + H2O → CDP + H+ + Phosphate  (cytosol)
   Genes: WP_056975150.1

60. Pyruvate kinase(3), EC 2.7.1.40
   GDP + H+ + Phosphoenolpyruvate → GTP + Pyruvate  (cytosol)

61. Ribonucleoside-diphosphate reductase (GDP), EC 1.17.4.1
   GDP + Reduced thioredoxin → DGDP + H2O + Oxidized thioredoxin  (cytosol)
   Genes: WP_056974228.1 and WP_082618815.1

62. Ribonucleoside triphosphate reductase  ATP, EC 1.17.4.2
   ATP + Reduced thioredoxin → DATP + H2O + Oxidized thioredoxin  (cytosol)
   Genes: WP_056975218.1

63. DATP amine hydrolysis (spontaneous)
   DATP + H+ + H2O → DITP + Ammonium  (cytosol)
   Genes: none (spontaneous)

64. Nucleoside triphosphate pyrophosphorylase (ditp), EC 3.6.1.66
   DITP + H2O → DIMP + H+ + Diphosphate  (cytosol)
   Genes: WP_056974378.1

65. 5'-nucleotidase (dIMP)
   DIMP + H2O → Deoxyinosine + Phosphate  (cytosol)

66. Ribonucleoside triphosphate reductase  GTP, EC 1.17.4.2
   GTP + Reduced thioredoxin → DGTP + H2O + Oxidized thioredoxin  (cytosol)
   Genes: WP_056975218.1

67. Ribonucleoside triphosphate reductase  CTP, EC 1.17.4.2
   CTP + Reduced thioredoxin → DCTP + H2O + Oxidized thioredoxin  (cytosol)
   Genes: WP_056975218.1

68. Thymidine kinase (ATP:thymidine), EC 2.7.1.21
   ATP + Thymidine → ADP + DTMP + H+  (cytosol)
   Genes: WP_056974877.1

69. Xanthosine hydrolase, EC 3.2.2.1
   H2O + Xanthosine → D-Ribose + Xanthine  (cytosol)

Genes: WP_056974960.1, WP_056974765.1, WP_056974531.1, WP_056974694.1, WP_056975253.1, WP_056974489.1, WP_056974989.1, WP_056975081.1, WP_056974669.1, WP_056974973.1, WP_056975245.1, WP_056975157.1, WP_056974485.1, WP_056974877.1, WP_056974222.1, WP_056974505.1, WP_056974863.1, WP_056975204.1, WP_056975150.1, WP_056974378.1, WP_056974228.1, WP_082618815.1, WP_056975218.1, WP_056974991.1, WP_056975116.1, WP_056974881.1, WP_056975249.1, WP_056974404.1, WP_056974623.1

Subsystem: Nucleotide Salvage Pathway